Sulfate assimilation in Astatotilapia calliptera

Class: Sulfur metabolism. Proteins placed by automatic annotation (unreviewed entries).

Other members. Genes: ENSACLG00000015475.2 (A0A3P8Q130), PAPSS1 (A0A3P8QS16)
